Target: TLE6
Organism: Homo sapiens
Evidence: text mining, prediction, high-throughput screens or automatic expansion of pathway diagrams; not curated as such by hand
Identifier: Q9H808
Protein name: Transducin-like enhancer protein 6

Text-mined or predicted regulation:
FOXG1 (Forkhead box protein G1) induces transcription of TLE6 [ExTRI; PMID 16314515]
HLF (Transcription factor HLF) induces transcription of TLE6 [GEREDB; PMID 11486032]
PAX6 (Paired box protein Pax-6) induces transcription of TLE6 [ExTRI; PMID 23990468]
TCF3 (Transcription factor E2-alpha) induces transcription of TLE6 [ExTRI, GEREDB; PMID 11486032]
Transcription factors without a cited paper, each regulates transcription of TLE6: CTCF, E2F1, ETS1, FOS, FOXP1, MITF, STAT1, TFAP2C, ZNF263 [PAZAR, DoRothEA confidence D]; KLF9, MYCN, SP4 [ReMap, DoRothEA confidence D]